Pathway: Porphyrin metabolism - Theileria parva
KEGG pathway tpv00860
Organism: Theileria parva (Eukaryotes > Protists > Alveolates > Apicomplexans)
Genes are placed on KEGG's reference pathway by orthology. The organism may not use every step.
Class: Metabolism > Metabolism of cofactors and vitamins

## Reactions
L-Glutamate => L-Glutamyl-tRNA(Glu). tRNA(Glu) + L-Glutamate + ATP <=> L-Glutamyl-tRNA(Glu) + Diphosphate + AMP (R05578, EC 6.1.1.17). Catalysed by glutamyl-tRNA synthetase: TP01_1053, TP01_0727.
Heme => Cytochrome c. Cytochrome c <=> Apocytochrome c + Heme (R02480, EC 4.4.1.17). Catalysed by cytochrome c heme-lyase: TP02_0784, TP01_0886.
Heme => Heme O. Heme + H2O + trans,trans-Farnesyl diphosphate <=> Heme O + Diphosphate (R07411, EC 2.5.1.141). Catalysed by heme o synthase: TP04_0267.
Heme O => Heme A. Heme O + H2O + 2 Acceptor <=> Heme A + 2 Reduced acceptor (R07412, EC 1.17.99.9). Catalysed by heme a synthase: TP03_0594.
